MapMan bin: Cell cycle organisation > mitosis and meiosis > meiotic recombination > meiotic initiation
Species: Lolium perenne
Database: MapMan bin assignment (PLAZA 5.0)
Identifier: 13.3.5.1
Parent bin: Cell cycle organisation > mitosis and meiosis > meiotic recombination
Child terms with annotated genes: Cell cycle organisation > mitosis and meiosis > meiotic recombination > meiotic initiation > regulatory protein (DYAD/SWI1) (3); Cell cycle organisation > mitosis and meiosis > meiotic recombination > meiotic initiation > transcription factor (MMD1/DUET) (1); Cell cycle organisation > mitosis and meiosis > meiotic recombination > meiotic initiation > homolog pairing factor (ASY1) (1); Cell cycle organisation > mitosis and meiosis > meiotic recombination > meiotic initiation > chromosome axis protein (ASY3) (2); Cell cycle organisation > mitosis and meiosis > meiotic recombination > meiotic initiation > chromosome axis protein (ASY4) (1)

Cell cycle organisation > mitosis and meiosis > meiotic recombination > meiotic initiation > regulatory protein (DYAD/SWI1) (3):
- V3.Lp_chr4_0G8748
- V3.Lp_chr5_0G2796
- V3.Lp_chr6_0G17812

Cell cycle organisation > mitosis and meiosis > meiotic recombination > meiotic initiation > transcription factor (MMD1/DUET) (1):
- V3.Lp_chr4_0G6834

Cell cycle organisation > mitosis and meiosis > meiotic recombination > meiotic initiation > homolog pairing factor (ASY1) (1):
V3.Lp_chr4_0G20328

Cell cycle organisation > mitosis and meiosis > meiotic recombination > meiotic initiation > chromosome axis protein (ASY3) (2):
V3.Lp_chr1_0G8416 V3.Lp_chr1_0G8826

Cell cycle organisation > mitosis and meiosis > meiotic recombination > meiotic initiation > chromosome axis protein (ASY4) (1):
V3.Lp_chr4_0G1790
